Amino acids and related molecules in Nocardiopsis alkaliphila YIM 80379
Subsystem of EMBL GEMs Nocardiopsis alkaliphila YIM 80379, a genome-scale metabolic model of Nocardiopsis alkaliphila YIM 80379. It holds 6 reactions and 5 genes.
The model file names no subsystems; reactions are grouped by the subsystem or pathway that their identifiers have in BiGG, VMH, KEGG or MetaCyc, so a group may be only a fragment of its pathway.

1. Acetylornithine deacetylase, EC 3.5.1.14, 3.5.1.16
   N2-Acetyl-L-ornithine + H2O → Acetate + L Ornithine  (cytosol)
   Genes: WP_017603753.1

2. Ornithine transaminase, EC 2.6.1.13
   2-Oxoglutarate + L Ornithine → L-Glutamate + L-Glutamate 5-semialdehyde  (cytosol)
   Genes: WP_017606214.1

3. D alanyl aminopeptidase, EC 3.4.13.22
   D-Alanyl-D-alanine + H2O → 2 D-Alanine  (extracellular space)
   Genes: WP_017605855.1

4. Gamma glutamyltransferase, EC 3.4.19, 3.4.19.13
   Reduced glutathione + H2O ⇌ Cys-Gly + L-Glutamate  (extracellular space)
   Genes: WP_017606228.1

5. Imidazolonepropionase, EC 3.5.2, 3.5.2.7
   H2O + 4-Imidazolone-5-propanoate → N-Formimidoyl-L-glutamate  (cytosol)
   Genes: WP_017606300.1

6. Sulfinoalanine decarboxylase, EC 4.1.1.15, 4.1.1.29
   L-Cysteate → CO2 + Taurine  (cytosol)

Genes: WP_017603753.1, WP_017605855.1, WP_017606228.1, WP_017606300.1, WP_017606214.1